Organism: Xenopus tropicalis

Inferred computationally, by protein orthology, from the curated human pathway; names of forms and residue numbers follow that pathway's proteins.

Steps in order:

Reaction 1: factor XIII -> factor XIII cleaved tetramer + 2 factor XIII A activation peptides
Equation: factor XIII => 2 F13A1(1-37) (f13a1) + factor XIII cleaved tetramer
Location: extracellular region
Enzyme or catalyst: activated thrombin (factor IIa), serine-type endopeptidase activity (EC 3.4.21.-)
Inhibitors (-): Factor IIa inhibitors:IIa | SERPINE2:GAG:activated thrombin (factor IIa) [plasma membrane] | Extracellular thrombin inactivating complexes
Where:
  factor XIII = complex of 2 F13A1(1-731) (f13a1), 2 F13B
  factor XIII cleaved tetramer = complex of 2 F13A1(38-731) (f13a1), 2 F13B
  activated thrombin (factor IIa) = complex of F2(315-363), 6 Ca2+, F2(364-622)
  Factor IIa inhibitors:IIa = any of Factor IIa inhibitors (compounds):IIa, Factor IIa inhibitors (peptide):IIa
  Factor IIa inhibitors (compounds):IIa = complex of activated thrombin (factor IIa), Factor IIa inhibitors (compounds)
  Factor IIa inhibitors (compounds) = any of argatroban, dabigatran, melagatran, DUP-714
  argatroban = argatroban [Guide to Pharmacology:6385]
  dabigatran = dabigatran [Guide to Pharmacology:6380]
  melagatran = melagatran [Guide to Pharmacology:6382]
  DUP-714 = Dup-714 [Guide to Pharmacology:8760]
  Factor IIa inhibitors (peptide):IIa = complex of activated thrombin (factor IIa), Factor IIa inhibitors (peptide)
  Factor IIa inhibitors (peptide) = any of bivalirudin (6470), desirudin (6458), lepirudin (6469)
  SERPINE2:GAG:activated thrombin (factor IIa) = complex of activated thrombin (factor IIa), SERPINE2:GAG
  SERPINE2:GAG = complex of 2 serpine2, GAG
  GAG = glycosaminoglycan
  Extracellular thrombin inactivating complexes = any of activated thrombin (factor IIa):SERPIND1, thrombin:cleaved SERPINC1, SERPINA5:Activated protein C
  activated thrombin (factor IIa):SERPIND1 = complex of activated thrombin (factor IIa), serpind1
  thrombin:cleaved SERPINC1 = complex of activated thrombin (factor IIa), cleaved SERPINC1
  cleaved SERPINC1 = complex of serpinc1(426-464), serpinc1(33-425)
  SERPINA5:Activated protein C = complex of Activated protein C, Homologues of SERPINA5
  Activated protein C = complex of 8xCbxE-3D-PROC(43-197), Ca2+, PROC(212-461)
  8xCbxE-3D-PROC(43-197): with L-gamma-carboxyglutamic acid at 71, L-gamma-carboxyglutamic acid at 68, L-gamma-carboxyglutamic acid at 67, L-gamma-carboxyglutamic acid at 62, L-gamma-carboxyglutamic acid at 61, L-gamma-carboxyglutamic acid at 58, L-gamma-carboxyglutamic acid at 56, L-gamma-carboxyglutamic acid at 49, (2S,3R)-3-hydroxyaspartic acid at 113
  Homologues of SERPINA5 = any of serpina3m(26-406), serpina3(26-406)
Evidence (PubMed): 2866798
Leads to: step 2

Reaction 2: factor XIII cleaved tetramer + 2 Ca++ -> factor XIIIa + 2 factor XIII B chain
Equation: 2 Ca2+ + factor XIII cleaved tetramer => factor XIIIa + 2 F13B
Location: extracellular region
Where:
  factor XIIIa = complex of 2 F13A1(38-731) (f13a1), 2 Ca2+
Evidence (PubMed): 2866798
Follows, from another pathway: Exocytosis of platelet dense granule content

Genes (12): 6458, 6469, 6470, f13a1, f13b, f2, proc, serpina3, serpina3m, serpinc1, serpind1, serpine2

Pathway: Fibrin formation
Reactome R-XTR-9769733

Part of: Coagulation pathway

Evidence (PubMed): 28101869, 21106983, 6383194, 19036059, 2742826, 38000903, 36760777, 16533041, 26867579, 33122656, 34203139, 34528378, 27553509, 29021578, 31011700